AGORA2 Bacteroides uniformis ERR2221253: Transport, periplasmatic (part 1 of 2)
Organism: Bacteroides uniformis ERR2221253
256 reactions.

- 1,2-Diacyl-sn-glycerol (dioctadecanoyl, n-C18:0) [extracellular space] ⇌ 1,2-Diacyl-sn-glycerol (dioctadecanoyl, n-C18:0) [periplasm]. 1,2-Diacyl-sn-glycerol (dioctadecanoyl, n-C18:0) diffusion extracellular to periplasm, no gene assigned.
- 1,2-Diacyl-sn-glycerol (dioctadecanoyl, n-C18:0) [periplasm] → 1,2-Diacyl-sn-glycerol (dioctadecanoyl, n-C18:0) [cytosol]. 1,2 diacylglycerol transport (extracellular to cytoplasm, n-C18:0), periplasmatic, no gene assigned.
- meso-2,6-Diaminoheptanedioate [extracellular space] ⇌ meso-2,6-Diaminoheptanedioate [periplasm]. meso-2,6-Diaminoheptanedioate diffusion extracellular to periplasm, no gene assigned.
- meso-2,6-Diaminoheptanedioate [periplasm] + H+ [periplasm] ⇌ meso-2,6-Diaminoheptanedioate [cytosol] + H+ [cytosol]. meso-2,6-Diaminoheptanedioate transport via proton symport, reversible, periplasmatic, no gene assigned.
- 4-Aminobutanoate [extracellular space] ⇌ 4-Aminobutanoate [periplasm]. 4-Aminobutanoate diffusion extracellular to periplasm, no gene assigned.
- 4-Aminobutanoate [periplasm] + H+ [periplasm] ⇌ 4-Aminobutanoate [cytosol] + H+ [cytosol]. Transport of 4-Aminobutyrate  via Proton Symport, Reversible, periplasmatic, no gene assigned.
- N-acetyl-D-galactosamine [extracellular space] ⇌ N-acetyl-D-galactosamine [periplasm]. N-acetyl-D-galactosamine diffusion extracellular to periplasm, no gene assigned.
- N-acetyl-D-galactosamine [periplasm] + H+ [periplasm] ⇌ N-acetyl-D-galactosamine [cytosol] + H+ [cytosol]. N-acetylgalactosamine reversible transport via proton symport, periplasmatic, no gene assigned.
- N-acetyl-D-glucosamine [extracellular space] ⇌ N-acetyl-D-glucosamine [periplasm]. N-acetyl-D-glucosamine diffusion extracellular to periplasm, no gene assigned.
- N-acetyl-D-glucosamine [periplasm] + H+ [periplasm] ⇌ N-acetyl-D-glucosamine [cytosol] + H+ [cytosol]. acgam[c] transport via proton symport, periplasmatic, no gene assigned.
- Acetate [extracellular space] ⇌ Acetate [periplasm]. acetate diffusion extracellular to periplasm, no gene assigned.
- Acetate [periplasm] ⇌ Acetate [cytosol]. acetate transporter, periplasmatic, no gene assigned.
- Adenosine [extracellular space] ⇌ Adenosine [periplasm]. Adenosine diffusion extracellular to periplasm, no gene assigned.
- Adenosine [periplasm] + H+ [periplasm] ⇌ Adenosine [cytosol] + H+ [cytosol]. Adenosine Transport Cnt3, periplasmatic, no gene assigned.
- Adenosylcobalamin [extracellular space] ⇌ Adenosylcobalamin [periplasm]. Adenosylcobalamin diffusion extracellular to periplasm, no gene assigned.
- Adenosylcobalamin [periplasm] + ATP [cytosol] + H2O [cytosol] → Adenosylcobalamin [cytosol] + ADP [cytosol] + H+ [cytosol] + phosphate [cytosol]. Adenosylcobalamin transport via ABC system, periplasmatic, no gene assigned.
- L-alanyl-L-aspartate [extracellular space] ⇌ L-alanyl-L-aspartate [periplasm]. L-alanyl-L-aspartate diffusion extracellular to periplasm, no gene assigned.
- L-alanyl-L-aspartate [periplasm] + ATP [cytosol] + H2O [cytosol] → ADP [cytosol] + L-alanyl-L-aspartate [cytosol] + H+ [cytosol] + phosphate [cytosol]. L-alanyl-L-aspartate transport via ABC system, periplasmatic, no gene assigned.
- L-alanyl-L-glutamine [extracellular space] ⇌ L-alanyl-L-glutamine [periplasm]. L-alanyl-L-glutamine diffusion extracellular to periplasm, no gene assigned.
- L-alanyl-L-glutamine [periplasm] + ATP [cytosol] + H2O [cytosol] → ADP [cytosol] + L-alanyl-L-glutamine [cytosol] + H+ [cytosol] + phosphate [cytosol]. L-alanyl-L-glutamine transport via ABC system, periplasmatic, no gene assigned.
- L-alanyl-L-glutamate [extracellular space] ⇌ L-alanyl-L-glutamate [periplasm]. L-alanyl-L-glutamate diffusion extracellular to periplasm, no gene assigned.
- L-alanyl-L-glutamate [periplasm] + ATP [cytosol] + H2O [cytosol] → ADP [cytosol] + L-alanyl-L-glutamate [cytosol] + H+ [cytosol] + phosphate [cytosol]. L-alanyl-L-glutamate transport via ABC system, periplasmatic, no gene assigned.
- L-alanylglycine [extracellular space] ⇌ L-alanylglycine [periplasm]. L-alanylglycine diffusion extracellular to periplasm, no gene assigned.
- L-alanylglycine [periplasm] + ATP [cytosol] + H2O [cytosol] → ADP [cytosol] + L-alanylglycine [cytosol] + H+ [cytosol] + phosphate [cytosol]. L-alanylglycine transport via ABC system, periplasmatic, no gene assigned.
- L-alanyl-L-histidine [extracellular space] ⇌ L-alanyl-L-histidine [periplasm]. L-alanyl-L-histidine diffusion extracellular to periplasm, no gene assigned.
- L-alanyl-L-histidine [periplasm] + ATP [cytosol] + H2O [cytosol] → ADP [cytosol] + L-alanyl-L-histidine [cytosol] + H+ [cytosol] + phosphate [cytosol]. L-alanyl-L-histidine transport via ABC system, periplasmatic, no gene assigned.
- L-alanyl-L-leucine [extracellular space] ⇌ L-alanyl-L-leucine [periplasm]. L-alanyl-L-leucine diffusion extracellular to periplasm, no gene assigned.
- L-alanyl-L-leucine [periplasm] + ATP [cytosol] + H2O [cytosol] → ADP [cytosol] + L-alanyl-L-leucine [cytosol] + H+ [cytosol] + phosphate [cytosol]. L-alanyl-L-leucine transport via ABC system, periplasmatic, no gene assigned.
- L-alanyl-L-threonine [extracellular space] ⇌ L-alanyl-L-threonine [periplasm]. L-alanyl-L-threonine diffusion extracellular to periplasm, no gene assigned.
- L-alanyl-L-threonine [periplasm] + ATP [cytosol] + H2O [cytosol] → ADP [cytosol] + L-alanyl-L-threonine [cytosol] + H+ [cytosol] + phosphate [cytosol]. L-alanyl-L-threonine transport via ABC system, periplasmatic, no gene assigned.
- Amylopectin, 900 repeat units [extracellular space] ⇌ Amylopectin, 900 repeat units [periplasm]. Amylopectin, 900 repeat units diffusion extracellular to periplasm, no gene assigned.
- Larch arabinogalactan [extracellular space] ⇌ Larch arabinogalactan [periplasm]. Larch arabinogalactan, gal/ara 6:1, small amount of glcur, MW ~ 116000 diffusion extracellular to periplasm, no gene assigned.
- Arabinotriose [extracellular space] ⇌ Arabinotriose [periplasm]. Arabinotriose diffusion extracellular to periplasm, no gene assigned.
- L-arabinose [extracellular space] ⇌ L-arabinose [periplasm]. L-arabinose diffusion extracellular to periplasm, no gene assigned.
- L-arabinose [periplasm] + ATP [cytosol] + H2O [cytosol] → ADP [cytosol] + L-arabinose [cytosol] + H+ [cytosol] + phosphate [cytosol]. L-arabinose transport via ABC system, periplasmatic (EC 3.6.3.17), no gene assigned.
- L-arginine [extracellular space] ⇌ L-arginine [periplasm]. L-arginine diffusion extracellular to periplasm, no gene assigned.
- L-arginine [periplasm] + H+ [periplasm] → L-arginine [cytosol] + H+ [cytosol]. L arginine transport in via proton symport, periplasmatic, no gene assigned.
- Arsenobetaine [extracellular space] ⇌ Arsenobetaine [periplasm]. Arsenobetaine diffusion extracellular to periplasm, no gene assigned.
- Arsenobetaine [periplasm] + H+ [periplasm] ⇌ Arsenobetaine [cytosol] + H+ [cytosol]. arsenobetaine transport in via proton symport, periplasmatic, no gene assigned.
- calcium(2+) [extracellular space] ⇌ calcium(2+) [periplasm]. calcium(2+) diffusion extracellular to periplasm (EC 3.6.3.8), no gene assigned.
- calcium(2+) [periplasm] + H+ [cytosol] → calcium(2+) [cytosol] + H+ [periplasm]. Calcium transport via proton antiport, irreversible, periplasmatic, no gene assigned.
- Cob(I)alamin [extracellular space] ⇌ Cob(I)alamin [periplasm]. Cob(I)alamin diffusion extracellular to periplasm, no gene assigned.
- ATP [cytosol] + Cob(I)alamin [periplasm] + H2O [cytosol] → ADP [cytosol] + Cob(I)alamin [cytosol] + H+ [cytosol] + phosphate [cytosol]. Cob(1)alamin transport via ABC system, periplasmatic (EC 3.6.3.33), no gene assigned.
- Cob(II)alamin [extracellular space] ⇌ Cob(II)alamin [periplasm]. Cob(II)alamin diffusion extracellular to periplasm, no gene assigned.
- ATP [cytosol] + Cob(II)alamin [periplasm] + H2O [cytosol] → ADP [cytosol] + Cob(II)alamin [cytosol] + H+ [cytosol] + phosphate [cytosol]. Cob(II)alamin transport via ABC system, periplasmatic, no gene assigned.
- ATP [cytosol] + Cadmium [cytosol] + H2O [cytosol] → ADP [cytosol] + Cadmium [periplasm] + H+ [cytosol] + phosphate [cytosol]. cadmium transport out via ABC system, periplasmatic, no gene assigned.
- Cadmium [extracellular space] ⇌ Cadmium [periplasm]. Cadmium diffusion extracellular to periplasm, no gene assigned.
- cellobiose [extracellular space] ⇌ cellobiose [periplasm]. cellobiose diffusion extracellular to periplasm, no gene assigned.
- ATP [cytosol] + cellobiose [periplasm] + H2O [cytosol] → ADP [cytosol] + cellobiose [cytosol] + H+ [cytosol] + phosphate [cytosol]. Cellobiose transport via ATP transporter, periplasmatic, no gene assigned.
- L-cysteinylglycine [extracellular space] ⇌ L-cysteinylglycine [periplasm]. L-cysteinylglycine diffusion extracellular to periplasm, no gene assigned.
- ATP [cytosol] + L-cysteinylglycine [periplasm] + H2O [cytosol] → ADP [cytosol] + L-cysteinylglycine [cytosol] + H+ [cytosol] + phosphate [cytosol]. L-cysteinylglycine transport via ABC system, periplasmatic, no gene assigned.
- Chloride [extracellular space] ⇌ Chloride [periplasm]. Chloride diffusion extracellular to periplasm, no gene assigned.
- Chloride [periplasm] ⇌ Chloride [cytosol]. Major Facilitator(MFS) TCDB:2.A.1.14.6, periplasmatic, no gene assigned.
- CO2 [extracellular space] ⇌ CO2 [periplasm]. carbon dioxide diffusion extracellular to periplasm, no gene assigned.
- CO2 [periplasm] ⇌ CO2 [cytosol]. CO2 Transporter via Diffusion, periplasmatic, no gene assigned.
- Co2+ [extracellular space] ⇌ Co2+ [periplasm]. Co2+ diffusion extracellular to periplasm, no gene assigned.
- Co2+ [cytosol] ⇌ Co2+ [periplasm]. cobalt transport in/out via permease (no H+), periplasmatic, no gene assigned.
- chromate [cytosol] + H+ [periplasm] ⇌ chromate [periplasm] + H+ [cytosol]. chromate transport out via proton antiport, periplasmatic, no gene assigned.
- chromate [extracellular space] ⇌ chromate [periplasm]. chromate diffusion extracellular to periplasm, no gene assigned.
- Cu2+ [extracellular space] ⇌ Cu2+ [periplasm]. Cu2+ diffusion extracellular to periplasm, no gene assigned.
- ATP [cytosol] + Cu2+ [periplasm] + H2O [cytosol] → ADP [cytosol] + Cu2+ [cytosol] + H+ [cytosol] + phosphate [cytosol]. Copper transport via ABC system, periplasmatic, no gene assigned.
- ATP [cytosol] + Cu2+ [cytosol] + H2O [cytosol] → ADP [cytosol] + Cu2+ [periplasm] + H+ [cytosol] + phosphate [cytosol]. Copper export via ATPase, periplasmatic, no gene assigned.
- Cytidine [extracellular space] ⇌ Cytidine [periplasm]. Cytidine diffusion extracellular to periplasm, no gene assigned.
- Cytidine [periplasm] + H+ [periplasm] ⇌ Cytidine [cytosol] + H+ [cytosol]. Cytidine Transport in via Proton Symport, Reversible, periplasmatic, no gene assigned.
- 2-deoxyadenosine [extracellular space] ⇌ 2-deoxyadenosine [periplasm]. 2-deoxyadenosine diffusion extracellular to periplasm, no gene assigned.
- 2-deoxyadenosine [periplasm] + H+ [periplasm] ⇌ 2-deoxyadenosine [cytosol] + H+ [cytosol]. deoxyadenosine transport in via proton symport reversible, periplasmatic, no gene assigned.
- Deoxycytidine [extracellular space] ⇌ Deoxycytidine [periplasm]. Deoxycytidine diffusion extracellular to periplasm, no gene assigned.
- Deoxycytidine [periplasm] + H+ [periplasm] ⇌ Deoxycytidine [cytosol] + H+ [cytosol]. deoxycytidine transport in via proton symport reversible, periplasmatic, no gene assigned.
- Dextran 40, 1,6-alpha-D-Glucan [extracellular space] ⇌ Dextran 40, 1,6-alpha-D-Glucan [periplasm]. Dextran 40, 1,6-alpha-D-Glucan diffusion extracellular to periplasm, no gene assigned.
- Deoxyguanosine [extracellular space] ⇌ Deoxyguanosine [periplasm]. Deoxyguanosine diffusion extracellular to periplasm, no gene assigned.
- Deoxyguanosine [periplasm] + H+ [periplasm] → Deoxyguanosine [cytosol] + H+ [cytosol]. deoxyguanosine transport in via proton symport, periplasmatic, no gene assigned.
- Deoxyinosine [extracellular space] ⇌ Deoxyinosine [periplasm]. Deoxyinosine diffusion extracellular to periplasm, no gene assigned.
- Deoxyinosine [periplasm] + H+ [periplasm] → Deoxyinosine [cytosol] + H+ [cytosol]. deoxyinosine transport in via proton symport, periplasmatic, no gene assigned.
- Deoxyuridine [extracellular space] ⇌ Deoxyuridine [periplasm]. Deoxyuridine diffusion extracellular to periplasm, no gene assigned.
- Deoxyuridine [periplasm] + H+ [periplasm] → Deoxyuridine [cytosol] + H+ [cytosol]. deoxyuridine transport in via proton symport, periplasmatic, no gene assigned.
- Fe2+ [extracellular space] ⇌ Fe2+ [periplasm]. Fe2+ diffusion extracellular to periplasm, no gene assigned.
- ATP [cytosol] + Fe2+ [periplasm] + H2O [cytosol] → ADP [cytosol] + Fe2+ [cytosol] + H+ [cytosol] + phosphate [cytosol]. iron (II) transport via ABC system, periplasmatic, no gene assigned.
- Fe3+ [extracellular space] ⇌ Fe3+ [periplasm]. Fe3+ diffusion extracellular to periplasm, no gene assigned.
- ATP [cytosol] + Fe3+ [periplasm] + H2O [cytosol] → ADP [cytosol] + Fe3+ [cytosol] + H+ [cytosol] + phosphate [cytosol]. iron (III) transport via ABC system, periplasmatic (EC 3.6.3.30), no gene assigned.
- Formate [extracellular space] ⇌ Formate [periplasm]. Formate diffusion extracellular to periplasm, no gene assigned.
- Formate [periplasm] ⇌ Formate [cytosol]. formate transport via diffusion, periplasmatic, no gene assigned.
- D-Fructose [extracellular space] ⇌ D-Fructose [periplasm]. D-Fructose diffusion extracellular to periplasm, no gene assigned.
- D-Fructose [periplasm] + H+ [periplasm] ⇌ D-Fructose [cytosol] + H+ [cytosol]. D-fructose transport in via proton symport reversible, periplasmatic, no gene assigned.
- L-fucose [extracellular space] ⇌ L-fucose [periplasm]. L-fucose diffusion extracellular to periplasm, no gene assigned.
- 2 L-fucose [periplasm] + H+ [periplasm] ⇌ 2 L-fucose [cytosol] + H+ [cytosol]. L-fucose transport via proton symport (2 per proton), periplasmatic, no gene assigned.
- Fumarate [extracellular space] ⇌ Fumarate [periplasm]. Fumarate diffusion extracellular to periplasm, no gene assigned.
- Fumarate [periplasm] + H+ [periplasm] → Fumarate [cytosol] + H+ [cytosol]. fumarate irreversible transport via symport, periplasmatic, no gene assigned.
- Carob galactomannan [extracellular space] ⇌ Carob galactomannan [periplasm]. Carob galactomannan, Gal:Man ratio 22/78. 220 gal, 780 man assumed diffusion extracellular to periplasm, no gene assigned.
- galactitol [extracellular space] ⇌ galactitol [periplasm]. galactitol diffusion extracellular to periplasm, no gene assigned.
- galactitol [periplasm] + Phosphoenolpyruvate [cytosol] → Galactitol 1-phosphate [cytosol] + Pyruvate [cytosol]. Galactitol transport via PEP:Pyr PTS, periplasmatic, no gene assigned.
- D-Galacturonate [cytosol] + H+ [cytosol] ⇌ D-Galacturonate [periplasm] + H+ [periplasm]. galacturonate transport in via proton symport, periplasmatic, no gene assigned.
- D-Galacturonate [extracellular space] ⇌ D-Galacturonate [periplasm]. D-Galacturonate diffusion extracellular to periplasm, no gene assigned.
- D-Galactose [extracellular space] ⇌ D-Galactose [periplasm]. D-Galactose diffusion extracellular to periplasm, no gene assigned.
- ATP [cytosol] + D-Galactose [periplasm] + H2O [cytosol] → ADP [cytosol] + D-Galactose [cytosol] + H+ [cytosol] + phosphate [cytosol]. D-galactose transport via ABC system, periplasmatic (EC 3.6.3.17), no gene assigned.
- D-Glucosamine [extracellular space] ⇌ D-Glucosamine [periplasm]. D-Glucosamine diffusion extracellular to periplasm, no gene assigned.
- D-Glucosamine [periplasm] + H+ [periplasm] ⇌ D-Glucosamine [cytosol] + H+ [cytosol]. glucosamine transport (proton symport), periplasmatic, no gene assigned.
- glycolaldehyde [extracellular space] ⇌ glycolaldehyde [periplasm]. glycolaldehyde diffusion extracellular to periplasm, no gene assigned.
- glycolaldehyde [periplasm] ⇌ glycolaldehyde [cytosol]. Glycoaldehydye reversible transport, periplasmatic, no gene assigned.
- Konjac glucomannan [extracellular space] ⇌ Konjac glucomannan [periplasm]. Konjac glucomannan, MW 77,500 (PMID:17962981), Man:Glc ~ 2:1. -> 286 man, 143 glc_D diffusion extracellular to periplasm, no gene assigned.
- D-glucuronate [extracellular space] ⇌ D-glucuronate [periplasm]. D-glucuronate diffusion extracellular to periplasm, no gene assigned.
- D-glucuronate [periplasm] + H+ [periplasm] ⇌ D-glucuronate [cytosol] + H+ [cytosol]. glucuronate transport in via proton symport, periplasmatic, no gene assigned.
- D-glucose [extracellular space] ⇌ D-glucose [periplasm]. D-glucose diffusion extracellular to periplasm, no gene assigned.
- ATP [cytosol] + D-glucose [periplasm] + H2O [cytosol] → ADP [cytosol] + D-glucose [cytosol] + H+ [cytosol] + phosphate [cytosol]. D-glucose transport via ABC system, periplasmatic (EC 3.6.3.17), no gene assigned.
- Glycyl-L-asparagine [extracellular space] ⇌ Glycyl-L-asparagine [periplasm]. Glycyl-L-asparagine diffusion extracellular to periplasm, no gene assigned.
- ATP [cytosol] + Glycyl-L-asparagine [periplasm] + H2O [cytosol] → ADP [cytosol] + Glycyl-L-asparagine [cytosol] + H+ [cytosol] + phosphate [cytosol]. Glycyl-L-asparagine transport via ABC system, periplasmatic, no gene assigned.
- Glycyl-L-aspartate [extracellular space] ⇌ Glycyl-L-aspartate [periplasm]. Glycyl-L-aspartate diffusion extracellular to periplasm, no gene assigned.
- ATP [cytosol] + Glycyl-L-aspartate [periplasm] + H2O [cytosol] → ADP [cytosol] + Glycyl-L-aspartate [cytosol] + H+ [cytosol] + phosphate [cytosol]. Glycyl-L-aspartate transport via ABC system, periplasmatic, no gene assigned.
- glycine betaine [extracellular space] ⇌ glycine betaine [periplasm]. glycine betaine diffusion extracellular to periplasm, no gene assigned.
- glycine betaine [periplasm] + H+ [periplasm] ⇌ glycine betaine [cytosol] + H+ [cytosol]. Glycine betaine transport via proton symport, reversible, periplasmatic, no gene assigned.
- Gly-Cys [extracellular space] ⇌ Gly-Cys [periplasm]. Gly-Cys diffusion extracellular to periplasm, no gene assigned.
- ATP [cytosol] + Gly-Cys [periplasm] + H2O [cytosol] → ADP [cytosol] + Gly-Cys [cytosol] + H+ [cytosol] + phosphate [cytosol]. Gly-Cys ABC transporter, periplasmatic, no gene assigned.
- Glycyl-L-glutamine [extracellular space] ⇌ Glycyl-L-glutamine [periplasm]. Glycyl-L-glutamine diffusion extracellular to periplasm, no gene assigned.
- ATP [cytosol] + Glycyl-L-glutamine [periplasm] + H2O [cytosol] → ADP [cytosol] + Glycyl-L-glutamine [cytosol] + H+ [cytosol] + phosphate [cytosol]. Glycyl-L-glutamine transport via ABC system, periplasmatic, no gene assigned.
- Glycyl-L-glutamate [extracellular space] ⇌ Glycyl-L-glutamate [periplasm]. Glycyl-L-glutamate diffusion extracellular to periplasm, no gene assigned.
- ATP [cytosol] + Glycyl-L-glutamate [periplasm] + H2O [cytosol] → ADP [cytosol] + Glycyl-L-glutamate [cytosol] + H+ [cytosol] + phosphate [cytosol]. Glycyl-L-glutamate transport via ABC system, periplasmatic, no gene assigned.
- glycogen, structure 2 (glycogenin-1,6-{7[1,4-Glc], 4[1,4-Glc]}) [extracellular space] ⇌ glycogen, structure 2 (glycogenin-1,6-{7[1,4-Glc], 4[1,4-Glc]}) [periplasm]. glycogen, structure 2 (glycogenin-1,6-{7[1,4-Glc], 4[1,4-Glc]}) diffusion extracellular to periplasm, no gene assigned.
- glycogen, structure 4 (glycogenin-1,6-{2[1,4-Glc], [1,4-Glc]}) [extracellular space] ⇌ glycogen, structure 4 (glycogenin-1,6-{2[1,4-Glc], [1,4-Glc]}) [periplasm]. glycogen, structure 4 (glycogenin-1,6-{2[1,4-Glc], [1,4-Glc]}) diffusion extracellular to periplasm, no gene assigned.
- glycogen, structure 5 (glycogenin-2[1,4-Glc]) [extracellular space] ⇌ glycogen, structure 5 (glycogenin-2[1,4-Glc]) [periplasm]. glycogen, structure 5 (glycogenin-2[1,4-Glc]) diffusion extracellular to periplasm, no gene assigned.
- Glycylleucine [extracellular space] ⇌ Glycylleucine [periplasm]. Glycylleucine diffusion extracellular to periplasm, no gene assigned.
- Glycylleucine [periplasm] + H+ [periplasm] → Glycylleucine [cytosol] + H+ [cytosol]. Transport of Glycylleucine by the Apical Pept1 Amino Acid Transporters, periplasmatic, no gene assigned.
- Glycyl-L-methionine [extracellular space] ⇌ Glycyl-L-methionine [periplasm]. Glycyl-L-methionine diffusion extracellular to periplasm, no gene assigned.
- ATP [cytosol] + Glycyl-L-methionine [periplasm] + H2O [cytosol] → ADP [cytosol] + Glycyl-L-methionine [cytosol] + H+ [cytosol] + phosphate [cytosol]. Glycyl-L-methionine transport via ABC system, periplasmatic, no gene assigned.
- Glycylphenylalanine [extracellular space] ⇌ Glycylphenylalanine [periplasm]. Glycylphenylalanine diffusion extracellular to periplasm, no gene assigned.
- ATP [cytosol] + Glycylphenylalanine [periplasm] + H2O [cytosol] → ADP [cytosol] + Glycylphenylalanine [cytosol] + H+ [cytosol] + phosphate [cytosol]. Glycyl-L-phenylalanine transport via ABC system, periplasmatic, no gene assigned.
- Glycylproline [extracellular space] ⇌ Glycylproline [periplasm]. Glycylproline diffusion extracellular to periplasm, no gene assigned.